CTP biosynthesis via salvage pathway in Emergencia timonensis

Class: Pyrimidine metabolism. Proteins placed by automatic annotation (unreviewed entries).

Sub-pathway: CTP from cytidine
Step 1 of 3: uridine/cytidine kinase (EC 2.7.1.48). Genes: udk (DW099_05000, A0A415E834)
  uridine + ATP = UMP + ADP + H(+) [RHEA:16825]
  cytidine + ATP = CMP + ADP + H(+) [RHEA:24674]
